Pathway: Chlorocyclohexane and chlorobenzene degradation - Shewanella sediminis
KEGG pathway sse00361
Organism: Shewanella sediminis (Prokaryotes > Bacteria > other Gammaproteobacteria > Shewanella)
The steps and any description are KEGG's general ones. This genome's genes are matched to them by orthology.
Class: Metabolism > Xenobiotics biodegradation and metabolism

Reactions:
* 1,3,4,6-Tetrachloro-1,4-cyclohexadiene => 2,4,5-Trichloro-2,5-cyclohexadiene-1-ol. 1,3,4,6-Tetrachloro-1,4-cyclohexadiene + H2O <=> 2,4,5-Trichloro-2,5-cyclohexadiene-1-ol + Hydrochloric acid (R05369, EC 3.8.1.5). Catalysed by haloalkane dehalogenase: Ssed_1777.
* 2,4,5-Trichloro-2,5-cyclohexadiene-1-ol => 2,5-Dichloro-2,5-cyclohexadiene-1,4-diol. 2,4,5-Trichloro-2,5-cyclohexadiene-1-ol + H2O <=> 2,5-Dichloro-2,5-cyclohexadiene-1,4-diol + Hydrochloric acid (R05370, EC 3.8.1.5). Catalysed by haloalkane dehalogenase: Ssed_1777.
* 2,5-Dichloro-carboxymethylenebut-2-en-4-olide => 2,5-Dichloro-4-oxohex-2-enedioate. 2,5-Dichloro-carboxymethylenebut-2-en-4-olide + H2O <=> 2,5-Dichloro-4-oxohex-2-enedioate (R06835, EC 3.1.1.45). Catalysed by carboxymethylenebutenolidase: Ssed_0826.
* cis-2-Chloro-4-carboxymethylenebut-2-en-1,4-olide => 2-Chloromaleylacetate. cis-2-Chloro-4-carboxymethylenebut-2-en-1,4-olide + H2O <=> 2-Chloromaleylacetate (R05511, EC 3.1.1.45). Catalysed by carboxymethylenebutenolidase: Ssed_0826.
* trans-4-Carboxymethylenebut-2-en-4-olide => 2-Maleylacetate. trans-4-Carboxymethylenebut-2-en-4-olide + H2O <=> 2-Maleylacetate (R06838, EC 3.1.1.45). Catalysed by carboxymethylenebutenolidase: Ssed_0826.
* cis-4-Carboxymethylenebut-2-en-4-olide => 2-Maleylacetate. cis-4-Carboxymethylenebut-2-en-4-olide + H2O <=> 2-Maleylacetate (R03893, EC 3.1.1.45). Catalysed by carboxymethylenebutenolidase: Ssed_0826.
* Protoanemonin => cis-Acetylacrylate. Protoanemonin + H2O <=> cis-Acetylacrylate (R05510, EC 3.1.1.45). Catalysed by carboxymethylenebutenolidase: Ssed_0826.
* beta-1,2,3,4,5,6-Hexachlorocyclohexane => beta-2,3,4,5,6-Pentachlorocyclohexanol. beta-1,2,3,4,5,6-Hexachlorocyclohexane + H2O <=> beta-2,3,4,5,6-Pentachlorocyclohexanol + Hydrochloric acid (R07669, EC 3.8.1.5). Catalysed by haloalkane dehalogenase: Ssed_1777.
* beta-2,3,4,5,6-Pentachlorocyclohexanol => beta-2,3,5,6-Tetrachloro-1,4-cyclohexanediol. beta-2,3,4,5,6-Pentachlorocyclohexanol + H2O <=> beta-2,3,5,6-Tetrachloro-1,4-cyclohexanediol + Hydrochloric acid (R07670, EC 3.8.1.5). Catalysed by haloalkane dehalogenase: Ssed_1777.
* 2,3,5-Trichlorodienelactone => 2,3,5-Trichloromaleylacetate. 2,3,5-Trichlorodienelactone + H2O <=> 2,3,5-Trichloromaleylacetate (R09136, EC 3.1.1.45). Catalysed by carboxymethylenebutenolidase: Ssed_0826.
